Organism: Kalanchoe laxiflora
Source: PlantRegMap (part 3 of 3)
Method: promoter scan with the factor's binding motif, no further support

Genes with the motif in their promoter, continued:
Kaladp0021s0099, Kaladp0076s0373, Kaladp0095s0559, Kaladp0032s0359, Kaladp0674s0177, Kaladp0039s0623, Kaladp0082s0080, Kaladp0010s0009, Kaladp0001s0062, Kaladp0031s0009, Kaladp0044s0028, Kaladp0020s0206, Kaladp0020s0123, Kaladp0045s0095, Kaladp0062s0216, Kaladp0018s0237, Kaladp0101s0105, Kaladp0045s0429, Kaladp0045s0130, Kaladp0059s0309, Kaladp0006s0045, Kaladp0058s0386, Kaladp0040s0339, Kaladp0037s0185, Kaladp0044s0070,
Kaladp0101s0200, Kaladp0024s0107, Kaladp0046s0196, Kaladp0001s0098, Kaladp0047s0130, Kaladp0630s0036, Kaladp0012s0088, Kaladp0048s0925, Kaladp0039s0692, Kaladp0035s0046, Kaladp0095s0575, Kaladp0093s0079, Kaladp0053s0698, Kaladp0026s0162, Kaladp0069s0075, Kaladp0058s0337, Kaladp0048s0788, Kaladp0076s0207, Kaladp0050s0246, Kaladp0056s0097, Kaladp0024s0360, Kaladp0011s0879, Kaladp0809s0072, Kaladp0048s0690, Kaladp0098s0011,
Kaladp0084s0042, Kaladp0085s0113, Kaladp0056s0034, Kaladp0630s0068, Kaladp0095s0083, Kaladp0809s0114, Kaladp0010s0085, Kaladp0607s0036, Kaladp0095s0637, Kaladp0369s0001, Kaladp0069s0080, Kaladp0069s0072, Kaladp0082s0068, Kaladp0061s0031, Kaladp0039s0332, Kaladp0011s1049, Kaladp0024s0397, Kaladp0040s0035, Kaladp0079s0105, Kaladp0055s0463, Kaladp0098s0087, Kaladp0053s0205, Kaladp0427s0016, Kaladp0050s0189, Kaladp0080s0096,
Kaladp0071s0463, Kaladp0058s0613, Kaladp0048s0585, Kaladp0082s0052, Kaladp0069s0074, Kaladp0095s0503, Kaladp0089s0032, Kaladp0020s0074, Kaladp0079s0050, Kaladp1314s0004, Kaladp0019s0126, Kaladp0022s0030, Kaladp0098s0142, Kaladp0039s0264, Kaladp0084s0021, Kaladp0131s0006, Kaladp0094s0056, Kaladp0011s0607, Kaladp0048s0610, Kaladp0064s0027, Kaladp0043s0166, Kaladp0607s0044, Kaladp0023s0057, Kaladp0095s0627, Kaladp0082s0180,
Kaladp0606s0013, Kaladp0024s0240, Kaladp0278s0039, Kaladp0008s0022, Kaladp0085s0121, Kaladp0071s0189, Kaladp0043s0023, Kaladp0037s0014, Kaladp0024s0657, Kaladp0022s0021, Kaladp0076s0049, Kaladp0035s0072, Kaladp0010s0143, Kaladp0071s0236, Kaladp1221s0036, Kaladp0102s0074, Kaladp0517s0003, Kaladp0062s0198, Kaladp0538s0027, Kaladp0008s0073, Kaladp0167s0003, Kaladp0011s0634, Kaladp0051s0077, Kaladp0071s0077, Kaladp0036s0186,
Kaladp0075s0046, Kaladp0048s0979, Kaladp0844s0007, Kaladp0045s0243, Kaladp0011s0254, Kaladp0002s0028, Kaladp0034s0010, Kaladp0095s0829, Kaladp0926s0026, Kaladp1058s0001, Kaladp0071s0400, Kaladp0025s0003, Kaladp0030s0020, Kaladp0016s0297, Kaladp0872s0034, Kaladp0095s0366, Kaladp0046s0208, Kaladp0019s0015, Kaladp0063s0011, Kaladp0028s0028, Kaladp0095s0833, Kaladp0079s0071, Kaladp0024s0906, Kaladp0059s0177, Kaladp0965s0008,
Kaladp0076s0153, Kaladp0089s0101, Kaladp0008s0424, Kaladp0020s0131, Kaladp0014s0042, Kaladp0040s0100, Kaladp0053s0445, Kaladp0011s0808, Kaladp0040s0123, Kaladp0087s0181, Kaladp0035s0050, Kaladp0055s0093, Kaladp0042s0097, Kaladp0016s0390, Kaladp0008s0107, Kaladp0225s0001, Kaladp0024s0835, Kaladp0172s0004, Kaladp0070s0115, Kaladp1251s0005, Kaladp0032s0254, Kaladp0070s0175, Kaladp0844s0010, Kaladp0085s0020, Kaladp0060s0346,
Kaladp0067s0194, Kaladp0250s0009, Kaladp0471s0001, Kaladp0016s0043, Kaladp0095s0190, Kaladp0024s0013, Kaladp0066s0089, Kaladp1222s0076, Kaladp0048s0093, Kaladp0093s0132, Kaladp0045s0205, Kaladp0008s0609, Kaladp0053s0070, Kaladp0040s0710, Kaladp0046s0265, Kaladp0048s0777, Kaladp0003s0004, Kaladp0008s0585, Kaladp0012s0060, Kaladp0033s0258, Kaladp0011s0823, Kaladp0039s0221, Kaladp0020s0219, Kaladp0051s0070, Kaladp0262s0005,
Kaladp0037s0289, Kaladp0003s0136, Kaladp0099s0099, Kaladp0021s0095, Kaladp0037s0164, Kaladp0087s0117, Kaladp0067s0305, Kaladp0071s0069, Kaladp0030s0016, Kaladp0053s0454, Kaladp0030s0111, Kaladp0082s0005, Kaladp0840s0010, Kaladp0045s0050, Kaladp0039s0030, Kaladp0082s0046, Kaladp0053s0090, Kaladp0053s0030, Kaladp0059s0214, Kaladp0063s0029, Kaladp0046s0085, Kaladp0030s0079, Kaladp0042s0158, Kaladp0278s0014, Kaladp1117s0001,
Kaladp0047s0152, Kaladp0051s0020, Kaladp0808s0047, Kaladp0046s0190, Kaladp0022s0197, Kaladp0005s0052, Kaladp0577s0013, Kaladp0098s0149, Kaladp0011s0415, Kaladp0094s0088, Kaladp1192s0016, Kaladp0040s0399, Kaladp0004s0007, Kaladp0095s0282, Kaladp0030s0150, Kaladp0037s0142, Kaladp0055s0272, Kaladp0082s0128, Kaladp0033s0042, Kaladp0053s0326, Kaladp0007s0024, Kaladp0098s0212, Kaladp0060s0321, Kaladp0050s0004, Kaladp0490s0005,
Kaladp0101s0293, Kaladp0001s0040, Kaladp0008s0586, Kaladp0055s0037, Kaladp0020s0196, Kaladp0020s0142, Kaladp0076s0223, Kaladp0002s0068, Kaladp0033s0159, Kaladp0036s0043, Kaladp0033s0268, Kaladp0011s1178, Kaladp0053s0603, Kaladp0050s0125, Kaladp0036s0240, Kaladp0048s0576, Kaladp0035s0043, Kaladp0089s0130, Kaladp0037s0218, Kaladp0033s0259, Kaladp0102s0111, Kaladp0048s0752, Kaladp0042s0039, Kaladp0052s0017, Kaladp0095s0405,
Kaladp0048s0128, Kaladp0964s0032, Kaladp0034s0144, Kaladp0809s0053, Kaladp0024s0757, Kaladp0030s0082, Kaladp0024s0393, Kaladp0011s0070, Kaladp0047s0101, Kaladp0100s0053, Kaladp0098s0182, Kaladp0026s0007, Kaladp0017s0039, Kaladp0036s0172, Kaladp0052s0026, Kaladp0061s0132, Kaladp0072s0029, Kaladp0016s0079, Kaladp0018s0129, Kaladp0003s0010, Kaladp0073s0006, Kaladp0047s0078, Kaladp0085s0047, Kaladp0085s0086, Kaladp1221s0027,
Kaladp0036s0107, Kaladp0262s0020, Kaladp0081s0026, Kaladp0055s0525, Kaladp0008s0817, Kaladp0092s0016, Kaladp1222s0022, Kaladp0010s0048, Kaladp0032s0335, Kaladp0058s0074, Kaladp0029s0130, Kaladp0048s0865, Kaladp1183s0008, Kaladp1298s0003, Kaladp0055s0079, Kaladp0260s0008, Kaladp0630s0053, Kaladp0048s0953, Kaladp1184s0001, Kaladp0063s0018, Kaladp0046s0154, Kaladp0058s0163, Kaladp0050s0044, Kaladp0081s0159, Kaladp0037s0057,
Kaladp0101s0228, Kaladp0011s1219, Kaladp0018s0122, Kaladp0036s0085, Kaladp0055s0251, Kaladp0011s0937, Kaladp0019s0014, Kaladp0076s0293, Kaladp0059s0222, Kaladp0011s1135, Kaladp0067s0017, Kaladp0011s0864, Kaladp0081s0399, Kaladp0024s0915, Kaladp0061s0128, Kaladp0081s0069, Kaladp0004s0004, Kaladp0071s0343, Kaladp0056s0145, Kaladp0037s0404, Kaladp0030s0009, Kaladp0808s0018, Kaladp0001s0273, Kaladp0018s0280, Kaladp0037s0297,
Kaladp0094s0008, Kaladp0040s0614, Kaladp0071s0283, Kaladp1229s0001, Kaladp0090s0048, Kaladp0032s0085, Kaladp0050s0247, Kaladp0044s0086, Kaladp0082s0064, Kaladp0039s0013, Kaladp0053s0462, Kaladp0095s0421, Kaladp0878s0033, Kaladp0048s0876, Kaladp0055s0221, Kaladp0058s0005, Kaladp1106s0003, Kaladp0008s0743, Kaladp0059s0122, Kaladp0058s0640, Kaladp0039s0406, Kaladp0042s0099, Kaladp0046s0182, Kaladp0080s0072, Kaladp0076s0315,
Kaladp0050s0113, Kaladp0002s0055, Kaladp0016s0200, Kaladp0024s0362, Kaladp0024s0147, Kaladp0057s0141, Kaladp0061s0026, Kaladp0076s0363, Kaladp0053s0530, Kaladp0029s0110, Kaladp0016s0059, Kaladp0039s0637, Kaladp0055s0467, Kaladp0087s0180, Kaladp0872s0006, Kaladp0026s0040, Kaladp0019s0052, Kaladp0012s0086, Kaladp0024s0404, Kaladp0055s0219, Kaladp0047s0175, Kaladp0868s0036, Kaladp0008s0655, Kaladp0096s0055, Kaladp0001s0185,
Kaladp0067s0031, Kaladp0515s0199, Kaladp0060s0021, Kaladp0066s0011, Kaladp0081s0395, Kaladp0017s0004, Kaladp0048s0307, Kaladp0053s0487, Kaladp0045s0491, Kaladp0008s0713, Kaladp0011s1354, Kaladp0041s0013, Kaladp0069s0073, Kaladp0102s0012, Kaladp0582s0001, Kaladp0011s0238, Kaladp0055s0452, Kaladp0872s0018, Kaladp0091s0118, Kaladp1153s0007, Kaladp0065s0008, Kaladp0040s0195, Kaladp0043s0038, Kaladp0011s0934, Kaladp0033s0292,
Kaladp0024s0493, Kaladp0084s0084, Kaladp0067s0124, Kaladp0081s0042, Kaladp0070s0176, Kaladp0038s0134, Kaladp0060s0421, Kaladp0011s0958, Kaladp0067s0102, Kaladp0024s0819, Kaladp0008s0245, Kaladp0042s0173, Kaladp0102s0104, Kaladp0032s0052, Kaladp0297s0001, Kaladp0060s0060, Kaladp0011s0106, Kaladp0059s0281, Kaladp0417s0007, Kaladp0053s0581, Kaladp0095s0580, Kaladp0094s0139, Kaladp0058s0015, Kaladp0102s0094, Kaladp0033s0130,
Kaladp0095s0735, Kaladp0066s0018, Kaladp0040s0663, Kaladp0032s0011, Kaladp0060s0029, Kaladp0016s0226, Kaladp0172s0011, Kaladp0026s0064, Kaladp0067s0129, Kaladp0095s0623, Kaladp0583s0001, Kaladp0088s0103, Kaladp0490s0002, Kaladp0082s0216, Kaladp0053s0157, Kaladp0078s0029, Kaladp0024s0622, Kaladp0131s0039, Kaladp0040s0604, Kaladp0095s0311, Kaladp0024s0055, Kaladp0033s0051, Kaladp0863s0031, Kaladp0260s0003, Kaladp0020s0019,
Kaladp0071s0387, Kaladp0208s0014, Kaladp0055s0035, Kaladp0037s0269, Kaladp0048s0963, Kaladp0351s0028, Kaladp0076s0021, Kaladp0042s0234, Kaladp0048s0477, Kaladp0016s0111, Kaladp0071s0384, Kaladp0053s0029, Kaladp0011s0889, Kaladp0043s0312, Kaladp0039s0487, Kaladp0045s0062, Kaladp0011s0148, Kaladp0024s0237, Kaladp0008s0487, Kaladp0060s0030, Kaladp0056s0085, Kaladp0030s0034, Kaladp0865s0003, Kaladp1319s0023, Kaladp0045s0039,
Kaladp0020s0048, Kaladp0058s0472, Kaladp0577s0012, Kaladp0488s0015, Kaladp0048s0163, Kaladp0058s0233, Kaladp0076s0252, Kaladp0088s0118, Kaladp0001s0058, Kaladp0095s0342, Kaladp0021s0006, Kaladp0029s0122, Kaladp0053s0075, Kaladp0048s0529, Kaladp0571s0004, Kaladp0058s0328, Kaladp0076s0034, Kaladp0561s0006, Kaladp0050s0020, Kaladp0064s0008, Kaladp1295s0018, Kaladp0424s0005, Kaladp0068s0273, Kaladp0022s0172, Kaladp0039s0156,
Kaladp0824s0002, Kaladp0208s0003, Kaladp0011s0536, Kaladp0092s0038, Kaladp0167s0005, Kaladp0056s0047, Kaladp0015s0145, Kaladp0024s0210, Kaladp0039s0666, Kaladp0008s0894, Kaladp0071s0210, Kaladp0022s0241, Kaladp1038s0012, Kaladp0053s0659, Kaladp1071s0012, Kaladp0008s0220, Kaladp0808s0025, Kaladp0037s0165, Kaladp0048s0946, Kaladp0045s0228, Kaladp0066s0044, Kaladp0041s0050, Kaladp0070s0090, Kaladp0073s0060, Kaladp0015s0115,
Kaladp0008s0555, Kaladp0047s0100, Kaladp0348s0005, Kaladp0006s0047, Kaladp0630s0073, Kaladp0203s0001, Kaladp0088s0053, Kaladp0026s0066, Kaladp0011s1008, Kaladp0011s0508, Kaladp0058s0290, Kaladp0045s0119, Kaladp0070s0179, Kaladp0056s0060, Kaladp0316s0003, Kaladp0809s0110, Kaladp0084s0091, Kaladp0674s0026, Kaladp0008s0119, Kaladp0085s0039, Kaladp0089s0081, Kaladp0039s0710, Kaladp0050s0119, Kaladp0042s0233, Kaladp0651s0007,
Kaladp0061s0120, Kaladp0051s0001, Kaladp1293s0001, Kaladp0011s0904, Kaladp0096s0013, Kaladp0091s0037, Kaladp0008s0250, Kaladp0095s0395, Kaladp0047s0279, Kaladp0278s0025, Kaladp0087s0062, Kaladp0032s0329, Kaladp0099s0106, Kaladp0008s0196, Kaladp0085s0119, Kaladp0002s0001, Kaladp0011s1216, Kaladp0039s0712, Kaladp0018s0286, Kaladp0068s0119, Kaladp0167s0007, Kaladp0071s0363, Kaladp0059s0300, Kaladp1236s0001, Kaladp0053s0658,
Kaladp0021s0039, Kaladp0076s0338, Kaladp0006s0037, Kaladp0011s1043, Kaladp0101s0292, Kaladp0367s0002, Kaladp0995s0005, Kaladp0208s0001, Kaladp0092s0208, Kaladp0016s0122, Kaladp0046s0205, Kaladp0563s0002, Kaladp0024s0575, Kaladp0055s0152, Kaladp0062s0204, Kaladp0048s0880, Kaladp0042s0064, Kaladp0024s0425, Kaladp0060s0238, Kaladp0008s0472, Kaladp0040s0489, Kaladp0192s0034, Kaladp0094s0032, Kaladp0060s0423, Kaladp0095s0470,
Kaladp0046s0147, Kaladp1109s0012, Kaladp0024s0815, Kaladp0040s0152, Kaladp0037s0290, Kaladp0011s0288, Kaladp0048s0651, Kaladp0374s0001, Kaladp0093s0057, Kaladp0809s0095, Kaladp0094s0034, Kaladp0008s0861, Kaladp0029s0050, Kaladp0048s0373, Kaladp0051s0093, Kaladp0008s0410, Kaladp0088s0080, Kaladp0064s0127, Kaladp0040s0358, Kaladp0050s0122, Kaladp0047s0178, Kaladp0066s0026, Kaladp0035s0028, Kaladp0515s0115, Kaladp0630s0028,
Kaladp0024s0185, Kaladp0024s0269, Kaladp0208s0006, Kaladp0057s0038, Kaladp0192s0019, Kaladp0024s0250, Kaladp0060s0042, Kaladp0002s0105, Kaladp0016s0148, Kaladp0050s0003, Kaladp0003s0150, Kaladp0068s0193, Kaladp0536s0006, Kaladp0070s0008, Kaladp0036s0021, Kaladp0011s1293, Kaladp0034s0134, Kaladp0090s0073, Kaladp1006s0003, Kaladp0055s0316, Kaladp0051s0037, Kaladp0036s0060, Kaladp0041s0023, Kaladp0024s0451, Kaladp0095s0263,
Kaladp0011s0722, Kaladp0008s0273, Kaladp0031s0025, Kaladp1207s0007, Kaladp0101s0143, Kaladp0046s0120, Kaladp1213s0008, Kaladp0042s0170, Kaladp0734s0005, Kaladp0095s0113, Kaladp0418s0016, Kaladp0060s0144, Kaladp0037s0403, Kaladp0053s0102, Kaladp0266s0026, Kaladp0007s0001, Kaladp0039s0591, Kaladp0081s0087, Kaladp0011s0326, Kaladp0442s0010, Kaladp0010s0217, Kaladp0001s0162, Kaladp0100s0027, Kaladp0016s0278, Kaladp0024s0003,
Kaladp0011s0568, Kaladp0058s0473, Kaladp0021s0019, Kaladp0001s0181, Kaladp0055s0472, Kaladp0001s0262, Kaladp0003s0069, Kaladp0058s0265, Kaladp0071s0287, Kaladp0071s0426, Kaladp0058s0194, Kaladp0023s0073, Kaladp0012s0054, Kaladp0098s0121, Kaladp0020s0036, Kaladp0011s0614, Kaladp0048s0645, Kaladp0081s0209, Kaladp0059s0129, Kaladp0039s0446, Kaladp0058s0564, Kaladp0067s0065, Kaladp0076s0313, Kaladp1047s0006, Kaladp0040s0405,
Kaladp0039s0411, Kaladp0042s0148, Kaladp0037s0246, Kaladp0865s0008, Kaladp0053s0517, Kaladp0095s0450, Kaladp0022s0205, Kaladp0059s0037, Kaladp0085s0144, Kaladp0081s0305, Kaladp0058s0297, Kaladp0457s0011, Kaladp0095s0094, Kaladp0032s0242, Kaladp0055s0146, Kaladp0081s0043, Kaladp0039s0368, Kaladp0034s0063, Kaladp1221s0006, Kaladp0087s0124, Kaladp0674s0041, Kaladp0053s0341, Kaladp0086s0028, Kaladp0003s0054, Kaladp0039s0164,
Kaladp0032s0022, Kaladp0022s0160, Kaladp0092s0120, Kaladp0024s0546, Kaladp0067s0075, Kaladp0606s0010, Kaladp0004s0034, Kaladp0577s0004, Kaladp0081s0264, Kaladp0264s0001, Kaladp0574s0002, Kaladp0020s0176, Kaladp0011s0024, Kaladp0039s0354, Kaladp0046s0304, Kaladp0088s0056, Kaladp0018s0050, Kaladp0045s0218, Kaladp0040s0085, Kaladp0048s0606, Kaladp0071s0377, Kaladp0059s0025, Kaladp0095s0825, Kaladp0008s0240, Kaladp0057s0069,
Kaladp0034s0216, Kaladp0024s0445, Kaladp0001s0152, Kaladp0002s0045, Kaladp0016s0367, Kaladp0008s0644, Kaladp0024s0993, Kaladp0048s0343, Kaladp0093s0088, Kaladp0008s0035, Kaladp0048s0059, Kaladp0039s0571, Kaladp0080s0029, Kaladp0091s0119, Kaladp0062s0026, Kaladp0024s0424, Kaladp0047s0139, Kaladp0054s0026, Kaladp0076s0374, Kaladp0515s0142, Kaladp0098s0180, Kaladp0011s0213, Kaladp0008s0306, Kaladp0028s0090, Kaladp0058s0515,
Kaladp0011s0586, Kaladp0011s0963, Kaladp0011s0768, Kaladp0020s0197, Kaladp0015s0035, Kaladp0079s0157, Kaladp0046s0241, Kaladp0043s0209, Kaladp0004s0020, Kaladp0048s0280, Kaladp0037s0481, Kaladp0048s0607, Kaladp0034s0065, Kaladp0095s0068, Kaladp0375s0002, Kaladp1129s0035, Kaladp0011s1351, Kaladp0108s0006, Kaladp0024s0864, Kaladp0050s0094, Kaladp0040s0238, Kaladp0750s0001, Kaladp0071s0019, Kaladp0607s0014, Kaladp0040s0583,
Kaladp0878s0020, Kaladp0037s0397, Kaladp0101s0096, Kaladp0039s0319, Kaladp0011s0458, Kaladp0095s0014, Kaladp0008s0254, Kaladp0055s0322, Kaladp0048s0500, Kaladp0040s0177, Kaladp0023s0088, Kaladp0039s0162, Kaladp0008s0333, Kaladp0008s0645, Kaladp0375s0019, Kaladp1071s0020, Kaladp0011s0069, Kaladp0024s0486, Kaladp0089s0071, Kaladp0062s0142, Kaladp0034s0025, Kaladp0008s0739, Kaladp0100s0116, Kaladp0069s0061, Kaladp0042s0217,
Kaladp0011s0102, Kaladp0515s0123, Kaladp0045s0529, Kaladp0026s0172, Kaladp0043s0106, Kaladp0809s0068, Kaladp0024s0436, Kaladp0808s0009, Kaladp0674s0121, Kaladp0868s0015, Kaladp0071s0447, Kaladp0073s0081, Kaladp0021s0096, Kaladp0068s0069, Kaladp0098s0106, Kaladp0016s0091, Kaladp0040s0536, Kaladp0082s0153, Kaladp0808s0041, Kaladp0059s0074, Kaladp0036s0233, Kaladp0081s0309, Kaladp0090s0071, Kaladp0076s0342, Kaladp0037s0109,
Kaladp0102s0096, Kaladp0085s0080, Kaladp0080s0020, Kaladp0059s0130, Kaladp0041s0055, Kaladp0550s0037, Kaladp0001s0198, Kaladp0062s0096, Kaladp0036s0078, Kaladp0028s0082, Kaladp0589s0010, Kaladp0022s0158, Kaladp0055s0518, Kaladp0152s0015, Kaladp0550s0064, Kaladp1295s0007, Kaladp0011s0074, Kaladp0026s0050, Kaladp0011s0654, Kaladp0055s0333, Kaladp0079s0034, Kaladp0054s0012, Kaladp0011s1019, Kaladp0076s0180, Kaladp0053s0534,
Kaladp0015s0079, Kaladp0004s0026, Kaladp0043s0131, Kaladp0016s0123, Kaladp0043s0243, Kaladp0015s0142, Kaladp0048s0950, Kaladp0082s0066, Kaladp0081s0270, Kaladp0059s0035, Kaladp0081s0380, Kaladp0018s0255, Kaladp0375s0011, Kaladp0011s0667, Kaladp0046s0234, Kaladp0192s0033, Kaladp0068s0284, Kaladp0337s0007, Kaladp0045s0172, Kaladp1257s0002, Kaladp0060s0032, Kaladp0063s0012, Kaladp0048s0266, Kaladp0068s0068, Kaladp0074s0059,
Kaladp0004s0017, Kaladp1304s0010, Kaladp0535s0002, Kaladp0055s0312, Kaladp0008s0123, Kaladp0024s0599, Kaladp0039s0700, Kaladp0033s0037, Kaladp0002s0016, Kaladp1222s0044, Kaladp0031s0116, Kaladp1319s0025, Kaladp0624s0001, Kaladp0039s0566, Kaladp0842s0001, Kaladp0040s0129, Kaladp0050s0073, Kaladp0039s0590, Kaladp0066s0070, Kaladp0054s0063, Kaladp0034s0057, Kaladp0098s0020, Kaladp0011s1215, Kaladp0040s0590, Kaladp0008s0425,
Kaladp0967s0019, Kaladp0058s0086, Kaladp0095s0011, Kaladp0068s0377, Kaladp0069s0100, Kaladp0008s0709, Kaladp0029s0086, Kaladp1001s0001, Kaladp0022s0007, Kaladp0007s0043, Kaladp0095s0325, Kaladp0046s0191, Kaladp0062s0220, Kaladp0055s0027, Kaladp1221s0007, Kaladp0417s0010, Kaladp0042s0269, Kaladp0033s0315, Kaladp0087s0022, Kaladp0081s0319, Kaladp0092s0069, Kaladp0076s0179, Kaladp0016s0404, Kaladp0048s0129, Kaladp0042s0129,
Kaladp0018s0190, Kaladp0040s0278, Kaladp0020s0041, Kaladp0095s0499, Kaladp0045s0313, Kaladp0005s0026, Kaladp0016s0037, Kaladp0043s0261, Kaladp0058s0476, Kaladp0098s0097, Kaladp0024s0983, Kaladp0007s0074, Kaladp0024s0625, Kaladp0015s0147, Kaladp0039s0024, Kaladp0001s0078, Kaladp0024s0366, Kaladp0071s0412, Kaladp0008s0828, Kaladp0088s0039, Kaladp0058s0414, Kaladp0062s0118, Kaladp0056s0046, Kaladp0674s0029, Kaladp0095s0556,
Kaladp0048s0938, Kaladp0086s0015, Kaladp0060s0039, Kaladp0610s0012, Kaladp0039s0558, Kaladp0089s0075, Kaladp0050s0260, Kaladp0268s0003, Kaladp0008s0870, Kaladp0095s0613, Kaladp0022s0085, Kaladp0040s0487, Kaladp0067s0093, Kaladp0073s0138, Kaladp0040s0349, Kaladp0043s0284, Kaladp0084s0060, Kaladp0058s0244, Kaladp0051s0068, Kaladp0029s0100, Kaladp0022s0148, Kaladp0094s0146, Kaladp0068s0346, Kaladp0069s0007, Kaladp0024s0703,
Kaladp0427s0026, Kaladp0748s0043, Kaladp0036s0063, Kaladp0048s0755, Kaladp0091s0152, Kaladp0515s0219, Kaladp0060s0169, Kaladp0037s0521, Kaladp0037s0292, Kaladp0053s0438, Kaladp0014s0002, Kaladp0035s0088, Kaladp0008s0342, Kaladp0011s0066, Kaladp0074s0037, Kaladp0064s0088, Kaladp0087s0043, Kaladp0068s0150, Kaladp0050s0157, Kaladp0095s0440, Kaladp0026s0163, Kaladp0055s0358, Kaladp0630s0037, Kaladp0748s0037, Kaladp0088s0101,
Kaladp0131s0037, Kaladp0058s0548, Kaladp0016s0225, Kaladp0068s0290, Kaladp0064s0060, Kaladp0039s0051, Kaladp0008s0522, Kaladp0011s0727, Kaladp0076s0324, Kaladp0039s0562, Kaladp0060s0081, Kaladp0095s0344, Kaladp0087s0175, Kaladp1182s0003, Kaladp0095s0748, Kaladp0043s0201, Kaladp0040s0237, Kaladp0011s0493, Kaladp0039s0070, Kaladp0058s0533, Kaladp0022s0039, Kaladp0039s0604, Kaladp0334s0002, Kaladp0098s0231, Kaladp0037s0286,
Kaladp0071s0270, Kaladp0011s0924, Kaladp0027s0019, Kaladp0015s0007, Kaladp0053s0264, Kaladp0071s0256, Kaladp0099s0036, Kaladp0070s0016, Kaladp0092s0064, Kaladp0071s0206, Kaladp0071s0217, Kaladp0671s0014, Kaladp0047s0241, Kaladp0674s0187, Kaladp0010s0016, Kaladp0067s0109, Kaladp0008s0443, Kaladp0095s0424, Kaladp0045s0479, Kaladp0024s0557, Kaladp0095s0840, Kaladp0071s0153, Kaladp0033s0062, Kaladp1106s0001, Kaladp0067s0044,
Kaladp0100s0035, Kaladp0042s0169, Kaladp0018s0179, Kaladp0071s0202, Kaladp0081s0033, Kaladp0059s0033, Kaladp0056s0032, Kaladp0070s0163, Kaladp0091s0121, Kaladp0066s0095, Kaladp0011s1162, Kaladp0003s0030, Kaladp0060s0287, Kaladp0033s0166, Kaladp0044s0013, Kaladp0022s0140, Kaladp0062s0223, Kaladp0058s0620, Kaladp0515s0134, Kaladp0060s0013, Kaladp0018s0228, Kaladp0040s0534, Kaladp0053s0509, Kaladp0490s0008, Kaladp0019s0057,
Kaladp0039s0158, Kaladp0081s0022, Kaladp0048s0910, Kaladp0048s0337, Kaladp0087s0164, Kaladp0058s0514, Kaladp0038s0033, Kaladp0617s0001, Kaladp0072s0039, Kaladp0033s0157, Kaladp0081s0028, Kaladp0040s0354, Kaladp0066s0058, Kaladp0045s0165, Kaladp0808s0059, Kaladp0048s0671, Kaladp0081s0211, Kaladp0748s0007, Kaladp0005s0069, Kaladp0003s0036, Kaladp0022s0124, Kaladp0022s0225, Kaladp0076s0031, Kaladp0045s0465, Kaladp0055s0039,
Kaladp0024s0928, Kaladp0034s0224, Kaladp0079s0150, Kaladp0022s0024, Kaladp0084s0047, Kaladp0037s0533, Kaladp0033s0277, Kaladp0060s0396, Kaladp0081s0301, Kaladp0048s0197, Kaladp0046s0167, Kaladp0045s0055, Kaladp0964s0011, Kaladp0045s0135, Kaladp0095s0562, Kaladp0033s0236, Kaladp0068s0310, Kaladp0082s0122, Kaladp0068s0367, Kaladp0048s0981, Kaladp0044s0096, Kaladp0103s0012, Kaladp0039s0529, Kaladp0031s0023, Kaladp0172s0008,
Kaladp0039s0269, Kaladp0039s0157, Kaladp0055s0179, Kaladp0050s0252, Kaladp0053s0268, Kaladp0011s0486, Kaladp0201s0001, Kaladp0050s0348, Kaladp1192s0002, Kaladp0024s0626, Kaladp0024s0969, Kaladp0046s0206, Kaladp0091s0133, Kaladp0101s0035, Kaladp0081s0328, Kaladp0016s0368, Kaladp0930s0007, Kaladp0046s0292, Kaladp0845s0006, Kaladp0037s0291, Kaladp0018s0154, Kaladp0053s0269, Kaladp0053s0518, Kaladp0020s0026, Kaladp0093s0080,
Kaladp0058s0549, Kaladp0053s0532, Kaladp0024s0331, Kaladp0053s0485, Kaladp0015s0134, Kaladp0087s0198, Kaladp0012s0013, Kaladp0095s0815, Kaladp0042s0086, Kaladp0011s0262, Kaladp0092s0217, Kaladp0085s0147, Kaladp0039s0075, Kaladp0011s0994, Kaladp0067s0209, Kaladp0091s0184, Kaladp0040s0611, Kaladp0069s0019, Kaladp0061s0020, Kaladp0001s0245, Kaladp0039s0101, Kaladp0230s0004, Kaladp0260s0002, Kaladp0844s0022, Kaladp0047s0162,
Kaladp0011s0704, Kaladp0011s0250

Regulon: Kaladp0059s0271 targets
